Alloclostridium_intestinigallinarum_corn_gapFilled_adapted (ParkinsonLab/Chicken_microbiome): L-lysine biosynthesis II
Organism: Candidatus Alloclostridium intestinigallinarum
7 reactions and 7 genes.

reaction | equation | compartment | EC | gene rule | PMID
ATP:L-aspartate 4-phosphotransferase | ATP + L-Aspartate ⇌ ADP + 4-Phospho-L-aspartate | cytosol | 2.7.2.4 | - | -
L-Aspartate-4-semialdehyde:NADP+ oxidoreductase (phosphorylating) | Phosphate + NADP + L-Aspartate4-semialdehyde ⇌ H+ + NADPH + 4-Phospho-L-aspartate | cytosol | 1.2.1.11 | k141_1393_12070_13077 or k141_583_2969_3976 | -
L-Aspartate-4-semialdehyde hydro-lyase (adding pyruvate and cyclizing) | Pyruvate + L-Aspartate4-semialdehyde → H+ + H2O + (2S,4S)-4-Hydroxy-2,3,4,5-tetrahydrodipicolinate | cytosol | 4.3.3.7, 4.2.1.52 | k141_1393_13097_13909 or k141_583_4017_4883 | -
2,3,4,5-Tetrahydrodipicolinate:NAD+ oxidoreductase | H+ + NADH + (2S,4S)-4-Hydroxy-2,3,4,5-tetrahydrodipicolinate → H2O + NAD + tetrahydrodipicolinate | cytosol | 1.17.1.8, 1.3.1.26 | k141_1393_13983_14729 | -
2,3,4,5-Tetrahydrodipicolinate:NADP+ oxidoreductase | H+ + NADPH + (2S,4S)-4-Hydroxy-2,3,4,5-tetrahydrodipicolinate → H2O + NADP + tetrahydrodipicolinate | cytosol | 1.17.1.8, 1.3.1.26 | k141_1393_13983_14729 | -
LL-2,6-Diaminoheptanedioate 2-epimerase | LL-2,6-Diaminopimelate ⇌ meso-2,6-Diaminopimelate | cytosol | 5.1.1.7 | k141_1131_1404_589 | -
meso-2,6-diaminoheptanedioate carboxy-lyase (L-lysine-forming) | H+ + meso-2,6-Diaminopimelate → CO2 + L-Lysine | cytosol | 4.1.1.20 | k141_350_1019_12 | -

Genes: k141_350_1019_12, k141_1393_12070_13077, k141_583_2969_3976, k141_1393_13097_13909, k141_583_4017_4883, k141_1131_1404_589, k141_1393_13983_14729